A KEGG organism pathway
Organism: Pseudomonas bijieensis (Prokaryotes > Bacteria > other Gammaproteobacteria > Pseudomonas)
The steps and any description are KEGG's general ones. This genome's genes are matched to them by orthology.

## Reaction sequence 1
1. Pyruvate + Thiamin diphosphate => 2-(alpha-Hydroxyethyl)thiamine diphosphate. Pyruvate + Thiamin diphosphate <=> 2-(alpha-Hydroxyethyl)thiamine diphosphate + CO2 (R00014, EC 1.2.4.1). Catalysed by pyruvate dehydrogenase E1 component: mdeB (GN234_14290), aceE (GN234_15635).
2. 2-(alpha-Hydroxyethyl)thiamine diphosphate + Enzyme N6-(lipoyl)lysine <=> [Dihydrolipoyllysine-residue acetyltransferase] S-acetyldihydrolipoyllysine + Thiamin diphosphate (R03270, EC 1.2.4.1). Catalysed by pyruvate dehydrogenase E1 component: mdeB, aceE.
3. [Dihydrolipoyllysine-residue acetyltransferase] S-acetyldihydrolipoyllysine => Acetyl-CoA + Enzyme N6-(dihydrolipoyl)lysine. Acetyl-CoA + Enzyme N6-(dihydrolipoyl)lysine <=> CoA + [Dihydrolipoyllysine-residue acetyltransferase] S-acetyldihydrolipoyllysine (R02569, EC 2.3.1.12). Catalysed by pyruvate dehydrogenase E2 component (dihydrolipoyllysine-residue acetyltransferase): GN234_05145, GN234_14285, aceF (GN234_15640).
* Alternative to steps 1-3: Pyruvate => Acetyl-CoA. Pyruvate + CoA + NAD+ <=> Acetyl-CoA + CO2 + NADH + H+ (R00209, EC 1.2.1.104). Catalysed by pyruvate dehydrogenase E1 component: mdeB, aceE; dihydrolipoyl dehydrogenase: lpdA (GN234_18580), lpdA (GN234_26390); pyruvate dehydrogenase E2 component (dihydrolipoyllysine-residue acetyltransferase): GN234_05145, GN234_14285, aceF.
4. Enzyme N6-(dihydrolipoyl)lysine <=> Enzyme N6-(lipoyl)lysine. Enzyme N6-(dihydrolipoyl)lysine + NAD+ <=> Enzyme N6-(lipoyl)lysine + NADH + H+ (R07618, EC 1.8.1.4). Catalysed by dihydrolipoyl dehydrogenase: lpdA.

## Reaction sequence 2
1. Octanoyl-[acp] => [Lipoyl-carrier protein E2]-N6-octanoyl-L-lysine. Octanoyl-[acp] + Lipoyl-carrier protein E2 <=> [Lipoyl-carrier protein E2]-N6-octanoyl-L-lysine + Acyl-carrier protein (R12427, EC 2.3.1.181). Catalysed by lipoyl(octanoyl) transferase: lipB (GN234_22095).
2. [Lipoyl-carrier protein E2]-N6-octanoyl-L-lysine => Enzyme N6-(dihydrolipoyl)lysine. [Lipoyl-carrier protein E2]-N6-octanoyl-L-lysine + [Fe-S] cluster scaffold protein carrying a [4Fe-4S]2+ cluster + 2 S-Adenosyl-L-methionine + 2 Reduced [2Fe-2S] ferredoxin + 8 H+ <=> Enzyme N6-(dihydrolipoyl)lysine + [Fe-S] cluster scaffold protein + 2 Hydrogen sulfide + 4 Fe2+ + 2 L-Methionine + 2 5'-Deoxyadenosine + 2 Oxidized [2Fe-2S] ferredoxin (R12423, EC 2.8.1.8). Catalysed by lipoyl synthase: lipA (GN234_22100).
3. From the substrate of step 1: Octanoyl-[acp] => [Glycine cleavage system H]-N6-octanoyl-L-lysine. Octanoyl-[acp] + Glycine cleavage system H <=> [Glycine cleavage system H]-N6-octanoyl-L-lysine + Acyl-carrier protein (R12428, EC 2.3.1.181). Catalysed by lipoyl(octanoyl) transferase: lipB.
4. [Glycine cleavage system H]-N6-octanoyl-L-lysine => Dihydrolipoylprotein. [Glycine cleavage system H]-N6-octanoyl-L-lysine + [Fe-S] cluster scaffold protein carrying a [4Fe-4S]2+ cluster + 2 S-Adenosyl-L-methionine + 2 Reduced [2Fe-2S] ferredoxin + 8 H+ <=> Dihydrolipoylprotein + [Fe-S] cluster scaffold protein + 2 Hydrogen sulfide + 4 Fe2+ + 2 L-Methionine + 2 5'-Deoxyadenosine + 2 Oxidized [2Fe-2S] ferredoxin (R12424, EC 2.8.1.8). Catalysed by lipoyl synthase: lipA.

## Reaction sequence 3
1. Glycine + Lipoylprotein <=> [Protein]-S8-aminomethyldihydrolipoyllysine + CO2 (R03425, EC 1.4.4.2). Catalysed by glycine cleavage system P protein (glycine dehydrogenase): gcvP (GN234_24875).
2. [Protein]-S8-aminomethyldihydrolipoyllysine + Tetrahydrofolate <=> Dihydrolipoylprotein + 5,10-Methylenetetrahydrofolate + Ammonia (R04125, EC 2.1.2.10). Catalysed by glycine cleavage system T protein (aminomethyltransferase): gcvT (GN234_19605), gcvT (GN234_24865).
3. Dihydrolipoylprotein <=> Lipoylprotein. Dihydrolipoylprotein + NAD+ <=> Lipoylprotein + NADH + H+ (R03815, EC 1.8.1.4). Catalysed by dihydrolipoyl dehydrogenase: lpdA.
4. From the substrate of step 2: Glycine + Tetrahydrofolate => Ammonia + 5,10-Methylenetetrahydrofolate. Glycine + Tetrahydrofolate + NAD+ <=> 5,10-Methylenetetrahydrofolate + Ammonia + CO2 + NADH + H+ (R01221, EC 1.4.1.27). Catalysed by glycine cleavage system P protein (glycine dehydrogenase): gcvP; dihydrolipoyl dehydrogenase: lpdA; glycine cleavage system T protein (aminomethyltransferase): gcvT; glycine cleavage system H protein: gcvH (GN234_19610), gcvH (GN234_24880).

## Further reactions
* Links Enzyme N6-(dihydrolipoyl)lysine + 2-Methylpropanoyl-CoA and [Dihydrolipoyllysine-residue (2-methylpropanoyl)transferase] S-(2-methylpropanoyl)dihydrolipoyllysine. 2-Methylpropanoyl-CoA + Enzyme N6-(dihydrolipoyl)lysine <=> CoA + [Dihydrolipoyllysine-residue (2-methylpropanoyl)transferase] S-(2-methylpropanoyl)dihydrolipoyllysine (R02662, EC 2.3.1.168). Catalysed by 2-oxoisovalerate dehydrogenase E2 component (dihydrolipoyl transacylase): GN234_06085.
* Links Enzyme N6-(dihydrolipoyl)lysine + (S)-2-Methylbutanoyl-CoA and [Dihydrolipoyllysine-residue (2-methylpropanoyl)transferase] S-(2-methylbutanoyl)dihydrolipoyllysine. (S)-2-Methylbutanoyl-CoA + Enzyme N6-(dihydrolipoyl)lysine <=> CoA + [Dihydrolipoyllysine-residue (2-methylpropanoyl)transferase] S-(2-methylbutanoyl)dihydrolipoyllysine (R03174, EC 2.3.1.168). Catalysed by 2-oxoisovalerate dehydrogenase E2 component (dihydrolipoyl transacylase): GN234_06085.
* Links Enzyme N6-(dihydrolipoyl)lysine + 3-Methylbutanoyl-CoA and [Dihydrolipoyllysine-residue (2-methylpropanoyl)transferase] S-(3-methylbutanoyl)dihydrolipoyllysine. 3-Methylbutanoyl-CoA + Enzyme N6-(dihydrolipoyl)lysine <=> CoA + [Dihydrolipoyllysine-residue (2-methylpropanoyl)transferase] S-(3-methylbutanoyl)dihydrolipoyllysine (R04097, EC 2.3.1.168). Catalysed by 2-oxoisovalerate dehydrogenase E2 component (dihydrolipoyl transacylase): GN234_06085.
* 2-Oxoglutarate + Thiamin diphosphate => 3-Carboxy-1-hydroxypropyl-ThPP. 2-Oxoglutarate + Thiamin diphosphate <=> 3-Carboxy-1-hydroxypropyl-ThPP + CO2 (R00621, EC 1.2.4.2). Catalysed by 2-oxoglutarate dehydrogenase E1 component: GN234_26380.
* 3-Carboxy-1-hydroxypropyl-ThPP + Enzyme N6-(lipoyl)lysine <=> [Dihydrolipoyllysine-residue succinyltransferase] S-succinyldihydrolipoyllysine + Thiamin diphosphate (R03316, EC 1.2.4.2). Catalysed by 2-oxoglutarate dehydrogenase E1 component: GN234_26380.
* Links Thiamin diphosphate + 3-Methyl-2-oxobutanoic acid and 2-Methyl-1-hydroxypropyl-ThPP. 3-Methyl-2-oxobutanoic acid + Thiamin diphosphate <=> 2-Methyl-1-hydroxypropyl-ThPP + CO2 (R07599, EC 1.2.4.4). Catalysed by 2-oxoisovalerate dehydrogenase E1 component subunit alpha: GN234_06075; 2-oxoisovalerate dehydrogenase E1 component subunit beta: GN234_06080.
* Links 2-Methyl-1-hydroxypropyl-ThPP + Enzyme N6-(lipoyl)lysine and Thiamin diphosphate + [Dihydrolipoyllysine-residue (2-methylpropanoyl)transferase] S-(2-methylpropanoyl)dihydrolipoyllysine. 2-Methyl-1-hydroxypropyl-ThPP + Enzyme N6-(lipoyl)lysine <=> [Dihydrolipoyllysine-residue (2-methylpropanoyl)transferase] S-(2-methylpropanoyl)dihydrolipoyllysine + Thiamin diphosphate (R07600, EC 1.2.4.4). Catalysed by 2-oxoisovalerate dehydrogenase E1 component subunit alpha: GN234_06075; 2-oxoisovalerate dehydrogenase E1 component subunit beta: GN234_06080.
* Links Thiamin diphosphate + 4-Methyl-2-oxopentanoate and 3-Methyl-1-hydroxybutyl-ThPP. 4-Methyl-2-oxopentanoate + Thiamin diphosphate <=> 3-Methyl-1-hydroxybutyl-ThPP + CO2 (R07601, EC 1.2.4.4). Catalysed by 2-oxoisovalerate dehydrogenase E1 component subunit alpha: GN234_06075; 2-oxoisovalerate dehydrogenase E1 component subunit beta: GN234_06080.
* Links 3-Methyl-1-hydroxybutyl-ThPP + Enzyme N6-(lipoyl)lysine and Thiamin diphosphate + [Dihydrolipoyllysine-residue (2-methylpropanoyl)transferase] S-(3-methylbutanoyl)dihydrolipoyllysine. 3-Methyl-1-hydroxybutyl-ThPP + Enzyme N6-(lipoyl)lysine <=> [Dihydrolipoyllysine-residue (2-methylpropanoyl)transferase] S-(3-methylbutanoyl)dihydrolipoyllysine + Thiamin diphosphate (R07602, EC 1.2.4.4). Catalysed by 2-oxoisovalerate dehydrogenase E1 component subunit alpha: GN234_06075; 2-oxoisovalerate dehydrogenase E1 component subunit beta: GN234_06080.
* Links Thiamin diphosphate + (S)-3-Methyl-2-oxopentanoic acid and 2-Methyl-1-hydroxybutyl-ThPP. (S)-3-Methyl-2-oxopentanoic acid + Thiamin diphosphate <=> 2-Methyl-1-hydroxybutyl-ThPP + CO2 (R07603, EC 1.2.4.4). Catalysed by 2-oxoisovalerate dehydrogenase E1 component subunit alpha: GN234_06075; 2-oxoisovalerate dehydrogenase E1 component subunit beta: GN234_06080.
* Links 2-Methyl-1-hydroxybutyl-ThPP + Enzyme N6-(lipoyl)lysine and Thiamin diphosphate + [Dihydrolipoyllysine-residue (2-methylpropanoyl)transferase] S-(2-methylbutanoyl)dihydrolipoyllysine. 2-Methyl-1-hydroxybutyl-ThPP + Enzyme N6-(lipoyl)lysine <=> [Dihydrolipoyllysine-residue (2-methylpropanoyl)transferase] S-(2-methylbutanoyl)dihydrolipoyllysine + Thiamin diphosphate (R07604, EC 1.2.4.4). Catalysed by 2-oxoisovalerate dehydrogenase E1 component subunit alpha: GN234_06075; 2-oxoisovalerate dehydrogenase E1 component subunit beta: GN234_06080.
* [Dihydrolipoyllysine-residue succinyltransferase] S-glutaryldihydrolipoyllysine => Enzyme N6-(dihydrolipoyl)lysine + Glutaryl-CoA. Glutaryl-CoA + Enzyme N6-(dihydrolipoyl)lysine <=> CoA + [Dihydrolipoyllysine-residue succinyltransferase] S-glutaryldihydrolipoyllysine (R02571, EC 2.3.1.61). Catalysed by 2-oxoglutarate dehydrogenase E2 component (dihydrolipoamide succinyltransferase): odhB (GN234_26385).
* [Dihydrolipoyllysine-residue succinyltransferase] S-succinyldihydrolipoyllysine => Succinyl-CoA + Enzyme N6-(dihydrolipoyl)lysine. Succinyl-CoA + Enzyme N6-(dihydrolipoyl)lysine <=> CoA + [Dihydrolipoyllysine-residue succinyltransferase] S-succinyldihydrolipoyllysine (R02570, EC 2.3.1.61). Catalysed by 2-oxoglutarate dehydrogenase E2 component (dihydrolipoamide succinyltransferase): odhB.

This pathway is Lipoic acid metabolism - Pseudomonas bijieensis.
KEGG pathway pbz00785
Class: Metabolism > Metabolism of cofactors and vitamins

## Modules complete in this genome
* Glycine cleavage system (M00621)
* Pyruvate oxidation, pyruvate => acetyl-CoA (M00307)
* Lipoic acid biosynthesis, plants and bacteria, octanoyl-ACP => dihydrolipoyl-E2/H (M00881)
